O-Antigen nucleotide sugar biosynthesis - Thermoleptolyngbya oregonensis
KEGG pathway tog00541
Organism: Thermoleptolyngbya oregonensis (Prokaryotes > Bacteria > Cyanobacteriota > Thermoleptolyngbya)
The steps and any description are KEGG's general ones. This genome's genes are matched to them by orthology.
Class: Metabolism > Glycan biosynthesis and metabolism

[dTDP-L-Rha biosynthesis, Glc-1P => dTDP-L-Rha (module M00793, complete in this genome)]
1) D-Glucose 1-phosphate => dTDP-glucose. dTTP + D-Glucose 1-phosphate <=> Diphosphate + dTDP-glucose (R02328, EC 2.7.7.24). Catalysed by glucose-1-phosphate thymidylyltransferase: HNI00_11295, HNI00_12035.
2) dTDP-glucose => dTDP-4-oxo-6-deoxy-D-glucose. dTDP-glucose <=> dTDP-4-oxo-6-deoxy-D-glucose + H2O (R06513, EC 4.2.1.46). Catalysed by dTDP-glucose 4,6-dehydratase: rfbB (HNI00_11290), rfbB (HNI00_12030).
3) dTDP-4-oxo-6-deoxy-D-glucose <=> dTDP-4-dehydro-beta-L-rhamnose (R06514, EC 5.1.3.13). Catalysed by dTDP-4-dehydrorhamnose 3,5-epimerase: rfbC (HNI00_11140), rfbC (HNI00_11305), rfbC (HNI00_12045).
4) dTDP-4-dehydro-beta-L-rhamnose => dTDP-L-rhamnose. dTDP-L-rhamnose + NADP+ <=> dTDP-4-dehydro-beta-L-rhamnose + NADPH + H+ (R02777, EC 1.1.1.133). Catalysed by dTDP-4-dehydrorhamnose reductase: rfbD (HNI00_11300), rfbD (HNI00_12040), HNI00_13410.

[GDP-L-Fuc biosynthesis, GDP-Man => GDP-L-Fuc (module M01016, complete in this genome)]
1) GDP-mannose => GDP-4-dehydro-6-deoxy-D-mannose. GDP-mannose <=> GDP-4-dehydro-6-deoxy-D-mannose + H2O (R00888, EC 4.2.1.47). Catalysed by GDPmannose 4,6-dehydratase: gmd (HNI00_00645), gmd (HNI00_11100), HNI00_17330.
2) GDP-4-dehydro-6-deoxy-D-mannose => GDP-L-fucose. GDP-L-fucose + NADP+ <=> GDP-4-dehydro-6-deoxy-D-mannose + NADPH + H+ (R05692, EC 1.1.1.271). Catalysed by GDP-L-fucose synthase: HNI00_00650, HNI00_11095.

[ADP-LDmanHep biosynthesis, sedoheptulose-7P => ADP-LDmanHep (module M00064, partly present)]
1) Sedoheptulose 7-phosphate => D-glycero-beta-D-manno-Heptose 7-phosphate. Reaction R05645. No gene is listed for this step.
2) D-glycero-beta-D-manno-Heptose 7-phosphate => D-glycero-beta-D-manno-Heptose 1,7-bisphosphate. ATP + D-glycero-beta-D-manno-Heptose 7-phosphate <=> ADP + D-glycero-beta-D-manno-Heptose 1,7-bisphosphate (R05646, EC 2.7.1.167). Catalysed by D-glycero-beta-D-manno-heptose-7-phosphate kinase: HNI00_18685.
3) D-glycero-beta-D-manno-Heptose 1,7-bisphosphate => D-glycero-beta-D-manno-Heptose 1-phosphate. D-glycero-beta-D-manno-Heptose 1,7-bisphosphate + H2O <=> D-glycero-beta-D-manno-Heptose 1-phosphate + Orthophosphate (R05647, EC 3.1.3.82). Catalysed by D-glycero-D-manno-heptose 1,7-bisphosphate phosphatase: HNI00_06785.
4) D-glycero-beta-D-manno-Heptose 1-phosphate => ADP-D-glycero-beta-D-manno-heptose. ATP + D-glycero-beta-D-manno-Heptose 1-phosphate <=> Diphosphate + ADP-D-glycero-beta-D-manno-heptose (R05644, EC 2.7.7.70). Catalysed by D-glycero-beta-D-manno-heptose 1-phosphate adenylyltransferase: rfaE2 (HNI00_03065).
5) ADP-D-glycero-beta-D-manno-heptose => ADP-L-glycero-beta-D-manno-heptose. Reaction R05176. No gene is listed for this step.

[Further reactions]
  UDP-glucose => UDP-glucuronate. UDP-glucose + H2O + 2 NAD+ <=> UDP-glucuronate + 2 NADH + 2 H+ (R00286, EC 1.1.1.22). Catalysed by UDPglucose 6-dehydrogenase: HNI00_21325.
  D-Glucose 1-phosphate <=> CDP-glucose. CTP + D-Glucose 1-phosphate <=> Diphosphate + CDP-glucose (R00956, EC 2.7.7.33). Catalysed by glucose-1-phosphate cytidylyltransferase: rfbF (HNI00_11155).
  D-glycero-alpha-D-manno-Heptose 1,7-bisphosphate => D-glycero-alpha-D-manno-Heptose 1-phosphate. D-glycero-alpha-D-manno-Heptose 1,7-bisphosphate + H2O <=> D-glycero-alpha-D-manno-Heptose 1-phosphate + Orthophosphate (R09771, EC 3.1.3.83). Catalysed by D-glycero-D-manno-heptose 1,7-bisphosphate phosphatase: HNI00_06785.
  UDP-N-acetyl-alpha-D-glucosamine <=> UDP-N-acetyl-D-mannosamine (R00420, EC 5.1.3.14). Catalysed by UDP-N-acetylglucosamine 2-epimerase (non-hydrolysing): wecB (HNI00_02855).
  D-Mannose 1-phosphate <=> GDP-mannose. GTP + D-Mannose 1-phosphate <=> Diphosphate + GDP-mannose (R00885, EC 2.7.7.13). Catalysed by mannose-1-phosphate guanylyltransferase: HNI00_03405; mannose-1-phosphate guanylyltransferase: HNI00_06280; mannose-1-phosphate guanylyltransferase / phosphomannomutase: HNI00_16235.
  D-Glucose 1-phosphate <=> UDP-glucose. UTP + D-Glucose 1-phosphate <=> Diphosphate + UDP-glucose (R00289, EC 2.7.7.9). Catalysed by UTP---glucose-1-phosphate uridylyltransferase: HNI00_03405.
  N-Acetyl-alpha-D-glucosamine 1-phosphate => UDP-N-acetyl-alpha-D-glucosamine. UTP + N-Acetyl-alpha-D-glucosamine 1-phosphate <=> Diphosphate + UDP-N-acetyl-alpha-D-glucosamine (R00416, EC 2.7.7.23). Catalysed by bifunctional UDP-N-acetylglucosamine pyrophosphorylase / glucosamine-1-phosphate N-acetyltransferase: glmU (HNI00_07765).

[Modules complete in this genome]
  dTDP-L-Rha biosynthesis, Glc-1P => dTDP-L-Rha (M00793)
  GDP-L-Fuc biosynthesis, GDP-Man => GDP-L-Fuc (M01016)
